S-adenosylmethioninamine biosynthesis in Clostridium cavendishii DSM 21758

Class: Amine and polyamine biosynthesis. Proteins placed by automatic annotation (unreviewed entries).

Sub-pathway: S-adenosylmethioninamine from S-adenosyl-L-methionine
Step 1 of 1: adenosylmethionine decarboxylase (EC 4.1.1.50). Genes: speH (SAMN02745163_01679, A0A1M6I3E4)
  S-adenosyl-L-methionine + H(+) = S-adenosyl 3-(methylsulfanyl)propylamine + CO2 [RHEA:15981]
